# Protein homeostasis > ubiquitin-proteasome system > ubiquitin-fold protein deconjugation > RUB deconjugation > COP9 signalosome complex > component CSN8

Organism: Setaria italica
Source: MapMan bin assignment (PLAZA 5.0)

Genes assigned to this bin (1):
- Seita.7G097800

Identifier: 19.2.3.3.1.8
Parent bin: Protein homeostasis > ubiquitin-proteasome system > ubiquitin-fold protein deconjugation > RUB deconjugation > COP9 signalosome complex
